A KEGG organism pathway
Organism: Vibrio ruber (Prokaryotes > Bacteria > other Gammaproteobacteria > Vibrio)
Genes are placed on KEGG's reference pathway by orthology. The organism may not use every step.

## Genes
- mfd (RND59_15370): transcription-repair coupling factor [K03723; EC 5.6.2.4]
- uvrA (RND59_08160): excinuclease ABC subunit UvrA [K03701]
- uvrB (RND59_01075): excinuclease ABC subunit UvrB [K03702]
- uvrC (RND59_14345): excinuclease ABC subunit UvrC [K03703]
- uvrD (RND59_05710): DNA helicase II [K03657; EC 5.6.2.4]
- polA (RND59_06840): DNA polymerase I [K02335; EC 2.7.7.7]
- ligA (RND59_01300): NAD-dependent DNA ligase LigA [K01972; EC 6.5.1.2]

The pathway described above: Nucleotide excision repair - Vibrio ruber
KEGG pathway vru03420
Class: Genetic Information Processing > Replication and repair

Nucleotide excision repair (NER) is a mechanism to recognize and repair bulky DNA damage caused by compounds, environmental carcinogens, and exposure to UV-light. In humans hereditary defects in the NER pathway are linked to at least three diseases: xeroderma pigmentosum (XP), Cockayne syndrome (CS), and trichothiodystrophy (TTD). The repair of damaged DNA involves at least 30 polypeptides within two different sub-pathways of NER known as transcription-coupled repair (TCR-NER) and global genome repair (GGR-NER). TCR refers to the expedited repair of lesions located in the actively transcribed strand of genes by RNA polymerase II (RNAP II). In GGR-NER the first step of damage recognition involves XPC-hHR23B complex together with XPE complex (in prokaryotes, uvrAB complex). The following steps of GGR-NER and TCR-NER are similar.
